Organism: Flavobacterium noncentrifugens. Proteins placed by automatic annotation (unreviewed entries).

Sub-pathway: 3-deoxy-D-manno-octulosonate from D-ribulose 5-phosphate
Step 2 of 3: 3-deoxy-8-phosphooctulonate synthase (EC 2.5.1.55). Genes: SAMN04487935_1706 (A0A1G8W910)
  D-arabinose 5-phosphate + phosphoenolpyruvate + H2O = 3-deoxy-alpha-D-manno-2-octulosonate-8-phosphate + phosphate [RHEA:14053]

Pathway: 3-deoxy-D-manno-octulosonate biosynthesis (carbohydrate biosynthesis) in Flavobacterium noncentrifugens.
